Organism: Planobispora longispora. Proteins placed by automatic annotation (unreviewed entries).

Other members. Genes: Plo01_02760 (A0A8J3W2K0)

Pathway: hopanoid biosynthesis (secondary metabolite biosynthesis) in Planobispora longispora.
